Menaquinone biosynthesis in Weissella minor

Class: Quinol/quinone metabolism. Proteins placed by automatic annotation (unreviewed entries).

Member: o-succinylbenzoate--CoA ligase (EC 6.2.1.26). Genes: menE (IV67_GL001029, A0A0R2JMB5)
  2-succinylbenzoate + ATP + CoA = 2-succinylbenzoyl-CoA + AMP + diphosphate [RHEA:17009]
Member: 2-succinyl-5-enolpyruvyl-6-hydroxy-3-cyclohexene-1-carboxylic-acid synthase (EC 2.2.1.9). Genes: menD (IV67_GL001508, A0A0R2JJR7)
  isochorismate + 2-oxoglutarate + H(+) = 5-enolpyruvoyl-6-hydroxy-2-succinyl-cyclohex-3-ene-1-carboxylate + CO2 [RHEA:25593]
Member: 2-succinyl-6-hydroxy-2,4-cyclohexadiene-1-carboxylate synthase (EC 4.2.99.20). Genes: menH (IV67_GL001509, A0A0R2JJN2)
  5-enolpyruvoyl-6-hydroxy-2-succinyl-cyclohex-3-ene-1-carboxylate = (1R,6R)-6-hydroxy-2-succinyl-cyclohexa-2,4-diene-1-carboxylate + pyruvate [RHEA:25597]
Member: 1,4-dihydroxy-2-naphthoyl-CoA synthase (EC 4.1.3.36). Genes: menB (IV67_GL001028, A0A0R2JF84)
  2-succinylbenzoyl-CoA + H(+) = 1,4-dihydroxy-2-naphthoyl-CoA + H2O [RHEA:26562]
Other members. Genes: IV67_GL001002 (A0A0R2JF28)
